One subsystem of Flavobacterium_frigidarium_A3_bc50__testmultiplegenomes.RAST.fbamodel (TheMEMOLab/SalmonMicrobialGenomeAtlas_SMGA), a genome-scale metabolic model of Flavobacterium frigidarium: 3 reactions and 2 genes.
The model file names no subsystems; reactions are grouped by the subsystem or pathway that their identifiers have in BiGG, VMH, KEGG or MetaCyc, so a group may be only a fragment of its pathway.

1. Butanoyl-CoA:(acceptor) 2,3-oxidoreductase, EC 1.3.1.44, 1.3.8.1
   NADH + H+ + Crotonyl-CoA -> NAD + Butyryl-CoA  (cytosol_0)
   Genes: Flavobacterium_frigidarium_A3_bc50__testmultiplegenomes.RAST.CDS.2315

2. 6-Amino-2-oxohexanoate cyclation
   2-Oxo-6-aminocaproate -> H2O + H+ + delta1-Piperideine-2-carboxylate  (cytosol_0)
   Genes: unknown gene

3. N6-(L-1,3-Dicarboxypropyl)-L-lysine:NAD+ oxidoreductase, EC 1.5.1.9
   H2O + NAD + Saccharopine <-> NADH + L-Glutamate + H+ + 2-Aminoadipate 6-semialdehyde  (cytosol_0)
   Genes: Flavobacterium_frigidarium_A3_bc50__testmultiplegenomes.RAST.CDS.2237

Subsystem: Lysine degradation